Galactose metabolism in Sphingomonas changbaiensis NBRC 104936

Class: Carbohydrate metabolism. Proteins placed by automatic annotation (unreviewed entries).

Member: galactokinase (EC 2.7.1.6). Genes: galK (SCH01S_29_00070, A0A0E9MP34)
  alpha-D-galactose + ATP = alpha-D-galactose 1-phosphate + ADP + H(+) [RHEA:13553]
Member: UDP-glucose--hexose-1-phosphate uridylyltransferase (EC 2.7.7.12). Genes: galT (SCH01S_29_00060, A0A0E9MP76)
  alpha-D-galactose 1-phosphate + UDP-alpha-D-glucose = alpha-D-glucose 1-phosphate + UDP-alpha-D-galactose [RHEA:13989]
Member: UDP-glucose 4-epimerase (EC 5.1.3.2). Genes: galE (SCH01S_20_00150, A0A0E9MMR2)
  UDP-alpha-D-glucose = UDP-alpha-D-galactose [RHEA:22168]
